Methylerythritol phosphate pathway

Organism: Lactuca sativa
Source: Plant Reactome R-LSA-1119464; GO: isopentenyl diphosphate biosynthetic process, methylerythritol phosphate pathway (GO:0019288)

Inferred computationally, by protein orthology, from the curated rice pathway; names of forms and residue numbers follow that pathway's proteins.

Parent pathway: Cofactor biosyntheses

Steps, following the curated links (steps without a link are placed after those that make their inputs):

Step 1: 1-deoxy-D-xylulose-5-phosphate synthase
GA3P + PYR => 1-deoxy-D-xylulose 5-phosphate + CO2
Takes place in: plastid stroma
Enzyme or catalyst: gene-LSAT_5X50541, 1-deoxy-D-xylulose-5-phosphate synthase activity (EC 2.2.1.7)
Where:
  GA3P = D-glyceraldehyde 3-phosphate(2-)
  PYR = pyruvate

Step 2: 2-C-methyl-D-erythritol-4-phosphate+NADP+->1-deoxy-D-xylulose 5-phosphate+NADPH
1-deoxy-D-xylulose 5-phosphate + NADPH => 2-C-methyl-D-erythritol-4-phosphate + NADP+
Takes place in: plastid stroma
Enzyme or catalyst: Homologues of 1-deoxy-D-xylulose 5-phosphate reductoisomerase (LOC_OS01G01710.1), 1-deoxy-D-xylulose-5-phosphate reductoisomerase activity (EC 1.1.1.267)
Where:
  2-C-methyl-D-erythritol-4-phosphate = 2-C-methyl-D-erythritol 4-(dihydrogen phosphate)
  Homologues of 1-deoxy-D-xylulose 5-phosphate reductoisomerase (LOC_OS01G01710.1) = any of gene-LSAT_4X75261, gene-LSAT_5X14440
Follows, from another pathway: 1-deoxy-D-xylulose-5-phosphate synthase (in Pyridoxal 5'-phosphate biosynthesis)
Leads to: step 3

Step 3: 2-C-methyl-D-erythritol 4-phosphate cytidylyltransferase
2-C-methyl-D-erythritol-4-phosphate + CTP => 4-(cytidine 5'-diphospho)-2-C-methyl-D-erythritol + PPi
Takes place in: plastid stroma
Enzyme or catalyst: gene-LSAT_9X124861, 2-C-methyl-D-erythritol 4-phosphate cytidylyltransferase activity (EC 2.7.7.60)
Where:
  4-(cytidine 5'-diphospho)-2-C-methyl-D-erythritol = 4-CDP-2-C-methyl-D-erythritol
Leads to: step 4

Step 4: 4-(cytidine 5'-diphospho)-2-C-methyl-D-erythritol kinase
4-(cytidine 5'-diphospho)-2-C-methyl-D-erythritol + ATP => 2-phospho-4-(cytidine 5'-diphospho)-2-C-methyl-D-erythritol + ADP
Takes place in: plastid stroma
Enzyme or catalyst: gene-LSAT_2X36221, 4-(cytidine 5'-diphospho)-2-C-methyl-D-erythritol kinase activity (EC 2.7.1.148)
Where:
  2-phospho-4-(cytidine 5'-diphospho)-2-C-methyl-D-erythritol = 4-CDP-2-C-methyl-D-erythritol 2-phosphate
Leads to: step 5

Step 5: 2-C-methyl-D-erythritol 2,4-cyclodiphosphate synthase
2-phospho-4-(cytidine 5'-diphospho)-2-C-methyl-D-erythritol => 2-C-methyl-D-erythritol-2,4-cyclodiphosphate + cytidine 5'-monophosphate
Takes place in: plastid stroma
Enzyme or catalyst: 2-C-methyl-D-erythritol 2,4-cyclodiphosphate synthase., 2-C-methyl-D-erythritol 2,4-cyclodiphosphate synthase activity (EC 4.6.1.12)
Where:
  2-C-methyl-D-erythritol-2,4-cyclodiphosphate = 2-C-methyl-D-erythritol 2,4-cyclic diphosphate
  2-C-methyl-D-erythritol 2,4-cyclodiphosphate synthase. = any of gene-LSAT_6X84980, Homologues of eukaryotic aspartyl protease domain containing protein (LOC_OS07G40260.1)
  Homologues of eukaryotic aspartyl protease domain containing protein (LOC_OS07G40260.1) = any of gene-LSAT_4X162321, gene-LSAT_2X84641, gene-LSAT_2X84581
Leads to: step 6

Step 6: 1-hydroxy-2-methyl-2-(E)-butenyl 4-diphosphate+H2O+a protein disulfide->2-C-methyl-D-erythritol-2,4-cyclodiphosphate+a protein dithiol
2-C-methyl-D-erythritol-2,4-cyclodiphosphate + a protein dithiol => 1-hydroxy-2-methyl-2-(E)-butenyl 4-diphosphate + a protein disulfide + H2O
Takes place in: plastid stroma
Enzyme or catalyst: gene-LSAT_2X98360, oxidoreductase activity, acting on CH or CH2 groups, disulfide as acceptor (EC 1.17.4)
Where:
  a protein dithiol = protein dithiol
  1-hydroxy-2-methyl-2-(E)-butenyl 4-diphosphate = (2E)-4-hydroxy-3-methylbut-2-en-1-yl diphosphate
  a protein disulfide = protein disulfide

Step 7: 1-hydroxy-2-methyl-2-(E)-butenyl 4-diphosphate+NAD(P)H+H+->delta3-isopentenyl-PP+NAD(P)++H2O
1-hydroxy-2-methyl-2-(E)-butenyl 4-diphosphate + NAD(P)H + H+ => IPPP + H2O + NAD(P)+
Takes place in: plastid stroma
Enzyme or catalyst: Homologues of 4-hydroxy-3-methylbut-2-enyl diphosphate reductase (LOC_OS03G52170.1), 4-hydroxy-3-methylbut-2-enyl diphosphate reductase activity (EC 1.17.7.4)
Where:
  NAD(P)H = any of NADH, NADPH
  IPPP = isopentenyl diphosphate(3-)
  NAD(P)+ = any of NAD+, NADP+
  Homologues of 4-hydroxy-3-methylbut-2-enyl diphosphate reductase (LOC_OS03G52170.1) = any of gene-LSAT_7X89821, gene-LSAT_9X109300, gene-LSAT_7X89801
Leads to: step 8
Leads on, in another pathway, to: isopentenyl-diphosphate delta-isomerase (in Mevalonate pathway)

Step 8: Isopentenyl-diphosphate delta-isomerase
IPPP => DMAPP
Takes place in: plastid stroma
Where:
  DMAPP = prenyl diphosphate
Follows, from another pathway: diphosphomevalonate decarboxylase (in Mevalonate pathway)

Step 9: 1-hydroxy-2-methyl-2-(E)-butenyl 4-diphosphate+NAD(P)H+H+->dimethylallyl-PP+NAD(P)++H2O
1-hydroxy-2-methyl-2-(E)-butenyl 4-diphosphate + NAD(P)H + H+ => DMAPP + NAD(P)+ + H2O
Takes place in: plastid stroma
Enzyme or catalyst: Homologues of 4-hydroxy-3-methylbut-2-enyl diphosphate reductase (LOC_OS03G52170.1), 4-hydroxy-3-methylbut-2-enyl diphosphate reductase activity (EC 1.17.7.4)

Genes (13): gene-LSAT_2X36221, gene-LSAT_2X84581, gene-LSAT_2X84641, gene-LSAT_2X98360, gene-LSAT_4X162321, gene-LSAT_4X75261, gene-LSAT_5X14440, gene-LSAT_5X50541, gene-LSAT_6X84980, gene-LSAT_7X89801, gene-LSAT_7X89821, gene-LSAT_9X109300, gene-LSAT_9X124861